Pathway: Nicotinate and nicotinamide metabolism - Teleopsis dalmanni (Malaysian stalk-eyed fly)
KEGG pathway tda00760
Organism: Teleopsis dalmanni (Malaysian stalk-eyed fly) (Eukaryotes > Animals > Insects > Diptera)
Derived from the reference map by orthology, which does not show that the pathway is active here.
Class: Metabolism > Metabolism of cofactors and vitamins

## Reactions
  Nicotinate D-ribonucleotide <=> Deamino-NAD+. ATP + Nicotinate D-ribonucleotide <=> Diphosphate + Deamino-NAD+ (R03005, EC 2.7.7.1, 2.7.7.18). Catalysed by nicotinamide mononucleotide adenylyltransferase: Nmnat (119681057).
  Deamino-NAD+ => NAD+. ATP + Deamino-NAD+ + L-Glutamine + H2O <=> AMP + Diphosphate + NAD+ + L-Glutamate (R00257, EC 6.3.5.1). Catalysed by NAD+ synthase (glutamine-hydrolysing): 119664452, Nadsyn (119671496).
  Nicotinate D-ribonucleotide <=> Nicotinate. Nicotinate D-ribonucleotide + Diphosphate + ADP + Orthophosphate <=> Nicotinate + 5-Phospho-alpha-D-ribose 1-diphosphate + ATP + H2O + H+ (R01724, EC 6.3.4.21). Catalysed by nicotinate phosphoribosyltransferase: Naprt (119662307).
  Nicotinate D-ribonucleotide => Nicotinate D-ribonucleoside. Nicotinate D-ribonucleotide + H2O <=> Nicotinate D-ribonucleoside + Orthophosphate (R03346, EC 3.1.3.5). Catalysed by 5'-nucleotidase: 119666897, Nt5b (119670752), 119674235, 119674237; 5'-nucleotidase: 119679224.
  Nicotinate D-ribonucleoside <=> Nicotinate. Nicotinate D-ribonucleoside + Orthophosphate <=> Nicotinate + alpha-D-Ribose 1-phosphate + H+ (R02295, EC 2.4.2.1). Catalysed by purine-nucleoside phosphorylase: 119669936, 119669995, 119673445, 119687381, 119689121, 119689125.
  NAD+ => Nicotinamide. NAD+ + H2O <=> Nicotinamide + ADP-ribose (R00102, EC 3.2.2.6). Catalysed by NAD(+) hydrolase SARM1: 119669729.
  Nicotinamide D-ribonucleotide <=> NAD+. ATP + Nicotinamide D-ribonucleotide <=> Diphosphate + NAD+ (R00137, EC 2.7.7.1, 2.7.7.18). Catalysed by nicotinamide mononucleotide adenylyltransferase: Nmnat.
  NAD+ => NADP+. ATP + NAD+ <=> ADP + NADP+ (R00104, EC 2.7.1.23). Catalysed by NAD+ kinase: 119673874, Nadk2 (119682207).
  NAD+ => Nicotinamide. NAD+ + Histone N6-acetyl-L-lysine + H2O <=> Nicotinamide + Histone-L-lysine + O-Acetyl-ADP-ribose + H+ (R10633, EC 2.3.1.286). Catalysed by NAD-dependent protein deacetylase sirtuin 1: Sirt1 (119688145); NAD-dependent protein deacetylase sirtuin 2: 119676357, Sirt2 (119681661); NAD-dependent protein deacetylase/lipoamidase sirtuin 4: 119669470, 119669884; NAD-dependent protein deacetylase sirtuin 6: Sirt6 (119672766); NAD-dependent protein deacetylase sirtuin 7: Sirt7 (119677396).
  NAD+ => Nicotinamide. NAD+ + Protein N6-acetyl-L-lysine + H2O <=> Nicotinamide + Protein lysine + O-Acetyl-ADP-ribose + H+ (R10634, EC 2.3.1.286). Catalysed by NAD-dependent protein deacetylase sirtuin 1: Sirt1; NAD-dependent protein deacetylase sirtuin 2: 119676357, Sirt2; NAD-dependent protein deacetylase/lipoamidase sirtuin 4: 119669470, 119669884; NAD-dependent protein deacetylase sirtuin 6: Sirt6; NAD-dependent protein deacetylase sirtuin 7: Sirt7.
  Nicotinamide D-ribonucleotide => Nicotinamide-beta-riboside. Nicotinamide D-ribonucleotide + H2O <=> Nicotinamide-beta-riboside + Orthophosphate (R02323, EC 3.1.3.5). Catalysed by 5'-nucleotidase: 119666897, Nt5b, 119674235, 119674237; 5'-nucleotidase: 119679224.
  Nicotinamide-beta-riboside <=> Nicotinamide. Nicotinamide-beta-riboside + Orthophosphate <=> Nicotinamide + alpha-D-Ribose 1-phosphate (R02294, EC 2.4.2.1). Catalysed by purine-nucleoside phosphorylase: 119669936, 119669995, 119673445, 119687381, 119689121, 119689125.
